A KEGG organism pathway
Organism: Pyxidicoccus parkwayensis (Prokaryotes > Bacteria > Myxococcota > Pyxidicoccus)
Derived from the reference map by orthology, which does not show that the pathway is active here.
Only part of this genome's gene assignments is listed here.

Reactions
  D-Tagatose 6-phosphate <=> D-Tagatose 1,6-bisphosphate. D-Tagatose 6-phosphate + ATP <=> D-Tagatose 1,6-bisphosphate + ADP (R03236, EC 2.7.1.11). Catalysed by ATP-dependent phosphofructokinase / diphosphate-dependent phosphofructokinase: JY651_12845, JY651_49480.
  alpha-D-Glucose <=> alpha-D-Glucose 6-phosphate. ATP + alpha-D-Glucose <=> ADP + alpha-D-Glucose 6-phosphate (R01786, EC 2.7.1.2). Catalysed by glucokinase: JY651_48630.

Name of this pathway: Galactose metabolism - Pyxidicoccus parkwayensis
KEGG pathway ppak00052
Class: Metabolism > Carbohydrate metabolism
